Organism: Ornithinimicrobium ciconiae. Proteins placed by automatic annotation (unreviewed entries).

Member: cytochrome-c oxidase (EC 7.1.1.9). Genes: ctaD (FNH13_08580, A0A516GA35)
  4 Fe(II)-[cytochrome c] + O2 + 8 H(+)(in) = 4 Fe(III)-[cytochrome c] + 2 H2O + 4 H(+)(out) [RHEA:11436]

Pathway: oxidative phosphorylation (energy metabolism) in Ornithinimicrobium ciconiae.
